Organism: Altererythrobacter lutimaris. Proteins placed by automatic annotation (unreviewed entries).

Sub-pathway: D-glyceraldehyde 3-phosphate and beta-D-fructose 6-phosphate from D-ribose 5-phosphate and D-xylulose 5-phosphate (non-oxidative stage)
Step 2 of 3: transaldolase (EC 2.2.1.2). Genes: fsa (HUO12_05090, A0A850HH29)
  D-sedoheptulose 7-phosphate + D-glyceraldehyde 3-phosphate = D-erythrose 4-phosphate + beta-D-fructose 6-phosphate [RHEA:17053]

Sub-pathway: D-ribulose 5-phosphate from D-glucose 6-phosphate (oxidative stage)
Step 1 of 3: glucose-6-phosphate dehydrogenase (NADP(+)) (EC 1.1.1.49); glucose-6-phosphate dehydrogenase [NAD(P)(+)] (EC 1.1.1.363). Genes: zwf (HUO12_08005, A0A850HCR1)
  D-glucose 6-phosphate + NADP(+) = 6-phospho-D-glucono-1,5-lactone + NADPH + H(+) [RHEA:15841]

Pathway: pentose phosphate pathway (carbohydrate degradation) in Altererythrobacter lutimaris.
